Histidine metabolism in Bifidobacterium pseudocatenulatum ERR1203976
Subsystem of AGORA2 Bifidobacterium pseudocatenulatum ERR1203976, a genome-scale metabolic model of Bifidobacterium pseudocatenulatum ERR1203976, version 2.01. It holds 9 reactions and 9 genes.

- ATP + 5-Phospho-alpha-D-ribose 1-diphosphate → Diphosphate + 1-(5-Phosphoribosyl)-ATP in the cytosol. ATP phosphoribosyltransferase (EC 2.4.2.17), encoded by ERR1203976.contigs.RAST.CDS.1618. MetaNetX MNXR68424.
- H2O + 1-(5-Phosphoribosyl)-ATP → H+ + Diphosphate + 1-(5-Phosphoribosyl)-AMP in the cytosol. phosphoribosyl-ATP pyrophosphatase (EC 3.6.1.31), encoded by ERR1203976.contigs.RAST.CDS.1611 and ERR1203976.contigs.RAST.CDS.1617. MetaNetX MNXR4426.
- H2O + 1-(5-Phosphoribosyl)-AMP → 1-(5-Phosphoribosyl)-5-[(5-phosphoribosylamino)methylideneamino]imidazole-4-carboxamide in the cytosol. phosphoribosyl-AMP cyclohydrolase (EC 3.5.4.19), encoded by ERR1203976.contigs.RAST.CDS.1611 and ERR1203976.contigs.RAST.CDS.1617. MetaNetX MNXR4424.
- 1-(5-Phosphoribosyl)-5-[(5-phosphoribosylamino)methylideneamino]imidazole-4-carboxamide ⇌ 5-[(5-phospho-1-deoxyribulos-1-ylamino)methylideneamino]-1-(5-phosphoribosyl)imidazole-4-carboxamide in the cytosol. 1-(5-phosphoribosyl)-5-[(5-phosphoribosylamino)methylideneamino)imidazole-4-carboxamide isomerase (EC 5.3.1.16), encoded by ERR1203976.contigs.RAST.CDS.1363. MetaNetX MNXR4439.
- L-glutamine + 5-[(5-phospho-1-deoxyribulos-1-ylamino)methylideneamino]-1-(5-phosphoribosyl)imidazole-4-carboxamide → 5-Amino-1-(5-Phospho-D-ribosyl)imidazole-4-carboxamide + D-erythro-1-(Imidazol-4-yl)glycerol 3-phosphate + L-glutamate + H+ in the cytosol. Imidazole-glycerol-3-phosphate synthase (EC 2.4.2.-), encoded by ERR1203976.contigs.RAST.CDS.1362 and ERR1203976.contigs.RAST.CDS.1610. MetaNetX MNXR31741.
- D-erythro-1-(Imidazol-4-yl)glycerol 3-phosphate → H2O + 3-(Imidazol-4-yl)-2-oxopropyl phosphate in the cytosol. imidazoleglycerol-phosphate dehydratase (EC 4.2.1.19), encoded by ERR1203976.contigs.RAST.CDS.1360. MetaNetX MNXR3090.
- 2-Oxoglutarate + L-Histidinol phosphate ⇌ L-glutamate + 3-(Imidazol-4-yl)-2-oxopropyl phosphate in the cytosol. Histidinol-phosphate aminotransferase (EC 2.6.1.9), encoded by unknown gene and ERR1203976.contigs.RAST.CDS.1359. MetaNetX MNXR31722.
- L-Histidinol + NAD+ ⇌ H+ + L-Histidinal + NADH in the cytosol. L-histidinol:NAD+ oxidoreductase, encoded by ERR1203976.contigs.RAST.CDS.1358. MetaNetX MNXR58251.
- H2O + L-Histidinal + NAD+ → 2 H+ + L-histidine + NADH in the cytosol. L-histidinal:NAD+ oxidoreductase, encoded by ERR1203976.contigs.RAST.CDS.1358. MetaNetX MNXR59227.

Genes: ERR1203976.contigs.RAST.CDS.1618, ERR1203976.contigs.RAST.CDS.1358, ERR1203976.contigs.RAST.CDS.1359, ERR1203976.contigs.RAST.CDS.1362, ERR1203976.contigs.RAST.CDS.1610, ERR1203976.contigs.RAST.CDS.1360, ERR1203976.contigs.RAST.CDS.1611, ERR1203976.contigs.RAST.CDS.1617, ERR1203976.contigs.RAST.CDS.1363